Organism: Nocardioides mesophilus. Proteins placed by automatic annotation (unreviewed entries).

Sub-pathway: 1,4-dihydroxy-2-naphthoate from chorismate
Step 2 of 7: 2-succinyl-5-enolpyruvyl-6-hydroxy-3-cyclohexene-1-carboxylic-acid synthase (EC 2.2.1.9). Genes: menD (H9L09_11555, A0A7G9R6P3)
  isochorismate + 2-oxoglutarate + H(+) = 5-enolpyruvoyl-6-hydroxy-2-succinyl-cyclohex-3-ene-1-carboxylate + CO2 [RHEA:25593]
Step 4 of 7: o-succinylbenzoate synthase (EC 4.2.1.113). Genes: menC (H9L09_11550, A0A7G9R6P2)
  (1R,6R)-6-hydroxy-2-succinyl-cyclohexa-2,4-diene-1-carboxylate = 2-succinylbenzoate + H2O [RHEA:10196]
Step 6 of 7: 1,4-dihydroxy-2-naphthoyl-CoA synthase (EC 4.1.3.36). Genes: menB (H9L09_09990, A0A7G9RG72)
  2-succinylbenzoyl-CoA + H(+) = 1,4-dihydroxy-2-naphthoyl-CoA + H2O [RHEA:26562]

Pathway: 1,4-dihydroxy-2-naphthoate biosynthesis (quinol/quinone metabolism) in Nocardioides mesophilus.
